Pathway: Citrate cycle (TCA cycle) - Streptomyces alfalfae
KEGG pathway ssia00020
Organism: Streptomyces alfalfae (Prokaryotes > Bacteria > Actinomycetota > Streptomyces)
Derived from the reference map by orthology, which does not show that the pathway is active here.
Class: Metabolism > Carbohydrate metabolism

The citrate cycle (TCA cycle, Krebs cycle) is an important aerobic pathway for the final steps of the oxidation of carbohydrates and fatty acids. The cycle starts with acetyl-CoA, the activated form of acetate, derived from glycolysis and pyruvate oxidation for carbohydrates and from beta oxidation of fatty acids. The two-carbon acetyl group in acetyl-CoA is transferred to the four-carbon compound of oxaloacetate to form the six-carbon compound of citrate. In a series of reactions two carbons in citrate are oxidized to CO2 and the reaction pathway supplies NADH for use in the oxidative phosphorylation and other metabolic processes. The pathway also supplies important precursor metabolites including 2-oxoglutarate. At the end of the cycle the remaining four-carbon part is transformed back to oxaloacetate. According to the genome sequence data, many organisms seem to lack genes for the full cycle, but contain genes for specific segments.

## Citrate cycle (TCA cycle, Krebs cycle) (module M00009, complete in this genome)
1) Acetyl-CoA + Oxaloacetate <=> Citrate. Citrate + CoA <=> Acetyl-CoA + H2O + Oxaloacetate (R00351, EC 2.3.3.1). Catalysed by citrate synthase: A7J05_09835, A7J05_09840, A7J05_20030, A7J05_23525.
2) Citrate <=> Isocitrate. Citrate <=> cis-Aconitate + H2O (R01325, EC 4.2.1.3). Catalysed by aconitate hydratase A / 2-methylisocitrate dehydratase: A7J05_09060. Then: Isocitrate <=> cis-Aconitate + H2O (R01900, EC 4.2.1.3). Catalysed by aconitate hydratase A / 2-methylisocitrate dehydratase: A7J05_09060. Alternatively: Citrate <=> Isocitrate (R01324, EC 4.2.1.3). Catalysed by aconitate hydratase A / 2-methylisocitrate dehydratase: A7J05_09060.
3) Isocitrate => 2-Oxoglutarate. Isocitrate + NADP+ <=> Oxalosuccinate + NADPH + H+ (R01899, EC 1.1.1.42). Catalysed by isocitrate dehydrogenase: A7J05_29155. Then: Oxalosuccinate <=> 2-Oxoglutarate + CO2 (R00268, EC 1.1.1.42). Catalysed by isocitrate dehydrogenase: A7J05_29155. Alternatively: Isocitrate + NADP+ <=> 2-Oxoglutarate + CO2 + NADPH + H+ (R00267, EC 1.1.1.42). Catalysed by isocitrate dehydrogenase: A7J05_29155.
4) 2-Oxoglutarate + Enzyme N6-(lipoyl)lysine => [Dihydrolipoyllysine-residue succinyltransferase] S-succinyldihydrolipoyllysine. 2-Oxoglutarate + Thiamin diphosphate <=> 3-Carboxy-1-hydroxypropyl-ThPP + CO2 (R00621, EC 1.2.4.2). Catalysed by multifunctional 2-oxoglutarate metabolism enzyme: kgd (A7J05_12305). Then: 3-Carboxy-1-hydroxypropyl-ThPP + Enzyme N6-(lipoyl)lysine <=> [Dihydrolipoyllysine-residue succinyltransferase] S-succinyldihydrolipoyllysine + Thiamin diphosphate (R03316, EC 1.2.4.2). Catalysed by multifunctional 2-oxoglutarate metabolism enzyme: kgd. Alternatively: 2-Oxoglutarate + Enzyme N6-(lipoyl)lysine <=> [Dihydrolipoyllysine-residue succinyltransferase] S-succinyldihydrolipoyllysine + CO2 (R01700, EC 1.2.4.2). Catalysed by multifunctional 2-oxoglutarate metabolism enzyme: kgd.
5) [Dihydrolipoyllysine-residue succinyltransferase] S-succinyldihydrolipoyllysine <=> Succinyl-CoA + Enzyme N6-(dihydrolipoyl)lysine. Succinyl-CoA + Enzyme N6-(dihydrolipoyl)lysine <=> CoA + [Dihydrolipoyllysine-residue succinyltransferase] S-succinyldihydrolipoyllysine (R02570, EC 2.3.1.61). Catalysed by multifunctional 2-oxoglutarate metabolism enzyme: kgd.
6) Enzyme N6-(dihydrolipoyl)lysine <=> Enzyme N6-(lipoyl)lysine. Enzyme N6-(dihydrolipoyl)lysine + NAD+ <=> Enzyme N6-(lipoyl)lysine + NADH + H+ (R07618, EC 1.8.1.4). Catalysed by dihydrolipoyl dehydrogenase: A7J05_25980, A7J05_32305.
* Alternative to steps 4-5: 2-Oxoglutarate <=> Succinyl-CoA. 2 Reduced ferredoxin + Succinyl-CoA + CO2 + 2 H+ <=> 2 Oxidized ferredoxin + 2-Oxoglutarate + CoA (R01197, EC 1.2.7.11, 1.2.7.3). Catalysed by 2-oxoglutarate/2-oxoacid ferredoxin oxidoreductase subunit alpha: A7J05_15305; 2-oxoglutarate/2-oxoacid ferredoxin oxidoreductase subunit beta: A7J05_15310.
7) Succinyl-CoA <=> Succinate. ATP + Succinate + CoA <=> ADP + Orthophosphate + Succinyl-CoA (R00405, EC 6.2.1.5). Catalysed by succinyl-CoA synthetase alpha subunit: A7J05_14545; succinyl-CoA synthetase beta subunit: A7J05_14550.
8) Succinate <=> Fumarate. Quinone + Succinate <=> Hydroquinone + Fumarate (R02164, EC 1.3.5.1). Catalysed by succinate dehydrogenase flavoprotein subunit: sdhA (A7J05_04125), A7J05_13205, A7J05_14315; succinate dehydrogenase iron-sulfur subunit: A7J05_04120, A7J05_13210, A7J05_14320; succinate dehydrogenase cytochrome b subunit: A7J05_04130, A7J05_14305; succinate dehydrogenase membrane anchor subunit: A7J05_14310.
9) Fumarate <=> (S)-Malate. (S)-Malate <=> Fumarate + H2O (R01082, EC 4.2.1.2). Catalysed by fumarate hydratase, class I: A7J05_13540; fumarate hydratase, class II: aspA (A7J05_13545).
10) (S)-Malate <=> Oxaloacetate. (S)-Malate + NAD+ <=> Oxaloacetate + NADH + H+ (R00342, EC 1.1.1.37). Catalysed by malate dehydrogenase: A7J05_14480.

## Pyruvate oxidation, pyruvate => acetyl-CoA (module M00307, complete in this genome)
1) Pyruvate + Thiamin diphosphate => 2-(alpha-Hydroxyethyl)thiamine diphosphate. Pyruvate + Thiamin diphosphate <=> 2-(alpha-Hydroxyethyl)thiamine diphosphate + CO2 (R00014, EC 1.2.4.1). Catalysed by pyruvate dehydrogenase E1 component: A7J05_00915, A7J05_25045, A7J05_25965.
2) 2-(alpha-Hydroxyethyl)thiamine diphosphate + Enzyme N6-(lipoyl)lysine <=> [Dihydrolipoyllysine-residue acetyltransferase] S-acetyldihydrolipoyllysine + Thiamin diphosphate (R03270, EC 1.2.4.1). Catalysed by pyruvate dehydrogenase E1 component: A7J05_00915, A7J05_25045, A7J05_25965.
3) [Dihydrolipoyllysine-residue acetyltransferase] S-acetyldihydrolipoyllysine <=> Acetyl-CoA + Enzyme N6-(dihydrolipoyl)lysine. Acetyl-CoA + Enzyme N6-(dihydrolipoyl)lysine <=> CoA + [Dihydrolipoyllysine-residue acetyltransferase] S-acetyldihydrolipoyllysine (R02569, EC 2.3.1.12). Catalysed by pyruvate dehydrogenase E2 component (dihydrolipoyllysine-residue acetyltransferase): A7J05_25975.
* Alternative to steps 1-3: Pyruvate => Acetyl-CoA. Pyruvate + CoA + NAD+ <=> Acetyl-CoA + CO2 + NADH + H+ (R00209, EC 1.2.1.104). Catalysed by pyruvate dehydrogenase E1 component: A7J05_00915, A7J05_25045, A7J05_25965; dihydrolipoyl dehydrogenase: A7J05_25980, A7J05_32305; pyruvate dehydrogenase E2 component (dihydrolipoyllysine-residue acetyltransferase): A7J05_25975. Alternatively: 2 Reduced ferredoxin + Acetyl-CoA + CO2 + 2 H+ <=> 2 Oxidized ferredoxin + Pyruvate + CoA (R01196, EC 1.2.7.11). Catalysed by 2-oxoglutarate/2-oxoacid ferredoxin oxidoreductase subunit alpha: A7J05_15305; 2-oxoglutarate/2-oxoacid ferredoxin oxidoreductase subunit beta: A7J05_15310.
4) Enzyme N6-(dihydrolipoyl)lysine <=> Enzyme N6-(lipoyl)lysine. Reaction R07618 (A7J05_25980, A7J05_32305), as in step 6 of module M00009.

## Further reactions
* Oxaloacetate => Phosphoenolpyruvate. GTP + Oxaloacetate <=> GDP + Phosphoenolpyruvate + CO2 (R00431, EC 4.1.1.32). Catalysed by phosphoenolpyruvate carboxykinase (GTP): A7J05_13770.
* Oxaloacetate => Phosphoenolpyruvate. ITP + Oxaloacetate <=> IDP + Phosphoenolpyruvate + CO2 (R00726, EC 4.1.1.32). Catalysed by phosphoenolpyruvate carboxykinase (GTP): A7J05_13770.

## Compounds on the reference map, across all species
Pyruvate; Acetyl-CoA; 2-Oxoglutarate; Oxaloacetate; Succinate; Thiamin diphosphate; Phosphoenolpyruvate; Succinyl-CoA; Fumarate; (S)-Malate; Citrate; Isocitrate; cis-Aconitate; 2-(alpha-Hydroxyethyl)thiamine diphosphate; Oxalosuccinate; 3-Carboxy-1-hydroxypropyl-ThPP; Enzyme N6-(lipoyl)lysine; Enzyme N6-(dihydrolipoyl)lysine; [Dihydrolipoyllysine-residue succinyltransferase] S-succinyldihydrolipoyllysine; [Dihydrolipoyllysine-residue acetyltransferase] S-acetyldihydrolipoyllysine

## Modules complete in this genome
* Citrate cycle, first carbon oxidation, oxaloacetate => 2-oxoglutarate (M00010)
* Citrate cycle, second carbon oxidation, 2-oxoglutarate => oxaloacetate (M00011)
* Gluconeogenesis, oxaloacetate => fructose-6P (M00003)
* Citrate cycle (TCA cycle, Krebs cycle) (M00009)
* Pyruvate oxidation, pyruvate => acetyl-CoA (M00307)

## Related pathways
* Glycolysis / Gluconeogenesis; Ascorbate and aldarate metabolism; Fatty acid biosynthesis; Fatty acid degradation; Oxidative phosphorylation; Arginine biosynthesis; Alanine, aspartate and glutamate metabolism; Valine, leucine and isoleucine degradation; Tyrosine metabolism; D-Amino acid metabolism; Glyoxylate and dicarboxylate metabolism
